Exopolysaccharide biosynthesis - Riemerella columbina
KEGG pathway rcl00543
Organism: Riemerella columbina (Prokaryotes > Bacteria > Bacteroidota > Riemerella)
The steps and any description are KEGG's general ones. This genome's genes are matched to them by orthology.
Class: Metabolism > Glycan biosynthesis and metabolism

Genes
* NYR17_00580: undecaprenyl/decaprenyl-phosphate alpha-N-acetylglucosaminyl 1-phosphate transferase [K02851; EC 2.7.8.33, 2.7.8.35]
* NYR17_09575: MBOAT family protein [K19294]
* NYR17_09520: serine acetyltransferase [K00640; EC 2.3.1.30]
